RNA processing > RNA modification > N6-threonylcarbamoylation > threonylcarbamoyl-AMP synthase (SUA5)
Cucumis sativus L., MapMan bin assignment (PLAZA 5.0)

Identifier: 16.5.2.1
Parent bin: RNA processing > RNA modification > N6-threonylcarbamoylation

Genes assigned to this bin (2):
- CsaV3_1G012730
- CsaV3_3G027000
